Nucleotide Metabolism in Rheinheimera baltica DSM 14885
Subsystem of EMBL GEMs Rheinheimera baltica DSM 14885, a genome-scale metabolic model of Rheinheimera baltica DSM 14885. It holds 4 reactions and 3 genes.
The model file names no subsystems; reactions are grouped by the subsystem or pathway that their identifiers have in BiGG, VMH, KEGG or MetaCyc, so a group may be only a fragment of its pathway.

- CMP + H+ + H2O => Ammonium + UMP in the cytosol. CMP deaminase (EC 3.5.4.12), encoded by WP_027669806.1.
- H+ + H2O + 5-Methylcytosine <=> Ammonium + Thymine in the cytosol. 5-Methylcytosine aminohydrolase (EC 3.5.4.1), encoded by WP_037055180.1.
- NADP+ => NMN + 3',5'-cyclic adenosine monophosphate-2'-phosphate in the cytosol. Nicotinamide adenine dinucleotide phosphate cyclase, encoded by WP_037053852.1.
- H2O + 3',5'-cyclic adenosine monophosphate-2'-phosphate => CAMP + H+ + Phosphate in the cytosol. 3',5'-cyclic adenylate-2'-phosphate 2'-phosphatase, no gene assigned.

Genes: WP_027669806.1, WP_037055180.1, WP_037053852.1